(S)-3-hydroxy-3-methylglutaryl-CoA degradation in Metarhizium rileyi

Class: Metabolic intermediate metabolism. Proteins placed by automatic annotation (unreviewed entries).

Sub-pathway: acetoacetate from (S)-3-hydroxy-3-methylglutaryl-CoA
Step 1 of 1: hydroxymethylglutaryl-CoA lyase (EC 4.1.3.4). Genes: NOR_00071 (A0A162K023)
  (3S)-3-hydroxy-3-methylglutaryl-CoA = acetoacetate + acetyl-CoA [RHEA:24404]
